A KEGG organism pathway
Organism: Lentilactobacillus hilgardii (Prokaryotes > Bacteria > Bacilli > Lentilactobacillus)
Derived from the reference map by orthology, which does not show that the pathway is active here.

## Genes
- tagO (G8J22_01759): putative undecaprenyl-phosphate N-acetylglucosaminyl 1-phosphate transferase [K02851; EC 2.7.8.33, 2.7.8.35]
- arnC (G8J22_00607): Undecaprenyl-phosphate 4-deoxy-4-formamido-L-arabinose transferase [K11936; EC 2.4.1.-]
- icaA (G8J22_02650): Poly-beta-1,6-N-acetyl-D-glucosamine synthase [K11936; EC 2.4.1.-]
- cysE (G8J22_00305): Serine acetyltransferase [K00640; EC 2.3.1.30]

Name of this pathway: Exopolysaccharide biosynthesis - Lentilactobacillus hilgardii
KEGG pathway lhil00543
Class: Metabolism > Glycan biosynthesis and metabolism
